Taurine biosynthesis in Dicrurus megarhynchus

Class: Organosulfur biosynthesis. Proteins placed by automatic annotation (unreviewed entries).

Sub-pathway: hypotaurine from L-cysteine
Step 1 of 2: cysteine dioxygenase (EC 1.13.11.20). Genes: Cdo1 (DICMEG_R02561, A0A7K9ZMZ2)
  L-cysteine + O2 = 3-sulfino-L-alanine + H(+) [RHEA:20441]
